RNA processing > RNA modification > thiolation > CTU1-URM1 pathway > sulfur carrier protein (URM1)
Galdieria sulphuraria, MapMan bin assignment (Mercator4 X4, Ensembl Plants 39)

Identifier: 16.7.4.1.2
Parent bin: RNA processing > RNA modification > thiolation > CTU1-URM1 pathway

Genes assigned to this bin (1):
- Gasu_38170 (ubiquitin related modifier 1)
